A KEGG organism pathway
Organism: Coturnix japonica (Japanese quail) (Eukaryotes > Animals > Birds > Galliformes)
Projected from a reference pathway through KEGG orthologs, so not all of it need apply to this organism.

[Interactions and regulation (reference wiring, genes placed by orthology)]
  CD86/107322032 [CD80] activates CD28 by binding.
  107307384 [MHC2] group (107307384 [MHC2], 107321546 [MHC2], 107317826 [MHC2], 107321548 [MHC2], 107321549 [MHC2], 107321554 [MHC2]) activates 107319229 [TRBV]/107319258 [TRBV] by binding.
  TNFSF13B activates TNFRSF13B and TNFRSF13C by binding.
  MADCAM1 binds ITGA4/ITGB7.
  CXCL12 binds CXCR4.
  CD40LG activates CD40 by binding.
  ICOSLG activates ICOS by binding.
  IL15 binds IL15RA.

[Genes]
  107322032: T-lymphocyte activation antigen CD80 isoform X1 [K05412]
  CD86 (107319044): T-lymphocyte activation antigen CD86 [K05413]
  107307384: HLA class II histocompatibility antigen, DR alpha chain-like [K06752]
  107321546: class II histocompatibility antigen, B-L beta chain-like precursor [K06752]
  107317826: class II histocompatibility antigen, B-L beta chain-like isoform X1 [K06752]
  107321548: class II histocompatibility antigen, M alpha chain isoform X1 [K06752]
  107321549: HLA class II histocompatibility antigen, DM beta chain-like [K06752]
  107321554: LOW QUALITY PROTEIN: class II histocompatibility antigen, B-L beta chain-like [K06752]
  CD28 (107316578): T-cell-specific surface glycoprotein CD28 [K06470]
  107319229: M1-specific T cell receptor beta chain-like [K10785]
  107319258: M1-specific T cell receptor beta chain-like [K10785]
  107320068: uncharacterized protein LOC107320068 [K05428]
  IL6 (107309150): interleukin-6 isoform X1 [K05405]
  IL10 (107324788): interleukin-10 [K05443]
  TGFB1 (107307103): transforming growth factor beta-1 proprotein [K13375]
  TNFSF13B (107307954): tumor necrosis factor ligand superfamily member 13B isoform X1 [K05476]
  TNFRSF13B (107320816): tumor necrosis factor receptor superfamily member 13B [K05150]
  TNFRSF13C (107313210): tumor necrosis factor receptor superfamily member 13C isoform X1 [K05151]
  AICDA (107318165): single-stranded DNA cytosine deaminase [K10989; EC 3.5.4.38]
  CD40 (107323159): tumor necrosis factor receptor superfamily member 5 isoform X1 [K03160]
  CD40LG (107312660): CD40 ligand [K03161]
  ICOS (107316577): inducible T-cell costimulator [K06713]
  ICOSLG (107324170): ICOS ligand [K06710]
  107309330: C-C chemokine receptor type 9-like [K04184]
  CCR9 (107309366): C-C chemokine receptor type 9 [K04184]
  ITGA4 (107316604): integrin alpha-4 [K06483]
  ITGB7 (107306950): integrin beta-7 isoform X1 [K06590]
  CXCL12 (107315894): stromal cell-derived factor 1 [K10031]
  CXCR4 (107316951): C-X-C chemokine receptor type 4 [K04189]
  CCR10 (107325295): C-C chemokine receptor type 10 [K04185]
  MADCAM1 (107325549): mucosal addressin cell adhesion molecule 1 [K06779]
  MAP3K14 (107325016): mitogen-activated protein kinase kinase kinase 14 [K04466; EC 2.7.11.25]
  IL15 (107313118): interleukin-15 isoform X1 [K05433]
  IL15RA (107311644): interleukin-15 receptor subunit alpha [K05074]
  PIGR (107324776): polymeric immunoglobulin receptor [K13073]

The pathway described above: Intestinal immune network for IgA production - Coturnix japonica (Japanese quail)
KEGG pathway cjo04672
Class: Organismal Systems > Immune system
